# Thiamine metabolism - Acidianus sulfidivorans
KEGG pathway asul00730
Organism: Acidianus sulfidivorans (Prokaryotes > Archaea > Thermoproteota > Acidianus)
Genes are placed on KEGG's reference pathway by orthology. The organism may not use every step.
Class: Metabolism > Metabolism of cofactors and vitamins

[Thiamine biosynthesis, archaea, AIR (+ NAD+) => TMP/TPP (module M00896, complete in this genome)]
1) Glycine + NAD+ => ADP-5-ethyl-4-methylthiazole-2-carboxylate. NAD+ + Glycine + Hydrogen sulfide <=> Nicotinamide + ADP-5-ethyl-4-methylthiazole-2-carboxylate + 3 H2O (R12026, EC 2.4.2.59). Catalysed by sulfide-dependent adenosine diphosphate thiazole synthase: DFR86_05955.
2) ADP-5-ethyl-4-methylthiazole-2-carboxylate => 2-(2-Carboxy-4-methylthiazol-5-yl)ethyl phosphate. Reaction R10711. No gene is listed for this step.
3) New starting compound: Aminoimidazole ribotide => 4-Amino-2-methyl-5-(phosphooxymethyl)pyrimidine. Aminoimidazole ribotide + S-Adenosyl-L-methionine <=> 4-Amino-2-methyl-5-(phosphooxymethyl)pyrimidine + 5'-Deoxyadenosine + L-Methionine + Formate + CO (R03472, EC 4.1.99.17). Catalysed by phosphomethylpyrimidine synthase: thiC (DFR86_08820).
4) 4-Amino-2-methyl-5-(phosphooxymethyl)pyrimidine => 4-Amino-5-hydroxymethyl-2-methylpyrimidine diphosphate. ATP + 4-Amino-2-methyl-5-(phosphooxymethyl)pyrimidine <=> ADP + 4-Amino-5-hydroxymethyl-2-methylpyrimidine diphosphate (R04509, EC 2.7.4.7). Catalysed by hydroxymethylpyrimidine kinase / phosphomethylpyrimidine kinase / thiamine-phosphate diphosphorylase: thiD (DFR86_03170).
5) 4-Amino-5-hydroxymethyl-2-methylpyrimidine diphosphate + 2-(2-Carboxy-4-methylthiazol-5-yl)ethyl phosphate => Thiamin monophosphate. 4-Amino-5-hydroxymethyl-2-methylpyrimidine diphosphate + 2-(2-Carboxy-4-methylthiazol-5-yl)ethyl phosphate <=> Thiamin monophosphate + Diphosphate + CO2 (R10712, EC 2.5.1.3). Catalysed by hydroxymethylpyrimidine kinase / phosphomethylpyrimidine kinase / thiamine-phosphate diphosphorylase: thiD; thiamine-phosphate diphosphorylase: DFR86_02100.
6) Thiamin monophosphate => Thiamin diphosphate. ATP + Thiamin monophosphate <=> ADP + Thiamin diphosphate (R00617, EC 2.7.4.16). Catalysed by thiamine-monophosphate kinase: DFR86_06315.

[Thiamine salvage pathway, HMP/HET => TMP (module M00899, partly present)]
1) 5-(2-Hydroxyethyl)-4-methylthiazole => 4-Methyl-5-(2-phosphooxyethyl)thiazole. Reaction R04448. No gene is listed for this step.
2) New starting compound: 4-Amino-5-hydroxymethyl-2-methylpyrimidine => 4-Amino-2-methyl-5-(phosphooxymethyl)pyrimidine. ATP + 4-Amino-5-hydroxymethyl-2-methylpyrimidine <=> ADP + 4-Amino-2-methyl-5-(phosphooxymethyl)pyrimidine (R03471, EC 2.7.1.49). Catalysed by hydroxymethylpyrimidine kinase / phosphomethylpyrimidine kinase / thiamine-phosphate diphosphorylase: thiD.
3) 4-Amino-2-methyl-5-(phosphooxymethyl)pyrimidine => 4-Amino-5-hydroxymethyl-2-methylpyrimidine diphosphate. Reaction R04509 (thiD), as in step 4 of module M00896.
4) 4-Amino-5-hydroxymethyl-2-methylpyrimidine diphosphate + 4-Methyl-5-(2-phosphooxyethyl)thiazole => Thiamin monophosphate. 4-Amino-5-hydroxymethyl-2-methylpyrimidine diphosphate + 4-Methyl-5-(2-phosphooxyethyl)thiazole <=> Diphosphate + Thiamin monophosphate (R03223, EC 2.5.1.3). Catalysed by hydroxymethylpyrimidine kinase / phosphomethylpyrimidine kinase / thiamine-phosphate diphosphorylase: thiD; thiamine-phosphate diphosphorylase: DFR86_02100.

[Further reactions]
* Adenylyl-[sulfur-carrier protein] => Thiocarboxy-[sulfur-carrier protein]. [Enzyme]-S-sulfanylcysteine + Adenylyl-[sulfur-carrier protein] + Reduced acceptor <=> AMP + Thiocarboxy-[sulfur-carrier protein] + [Enzyme]-cysteine + Acceptor (R07461, EC 2.8.1.4). Catalysed by tRNA uracil 4-sulfurtransferase: thiI (DFR86_01915).
* Thiamin diphosphate => Thiamin triphosphate. Thiamin diphosphate + ADP <=> Thiamin triphosphate + AMP (R11319, EC 2.7.4.3). Catalysed by adenylate kinase: DFR86_06890.
* Thiamine => 4-Amino-5-hydroxymethyl-2-methylpyrimidine + 5-(2-Hydroxyethyl)-4-methylthiazole. Thiamine + H2O <=> 4-Amino-5-hydroxymethyl-2-methylpyrimidine + 5-(2-Hydroxyethyl)-4-methylthiazole + H+ (R02133, EC 3.5.99.2). Catalysed by thiaminase (transcriptional activator TenA): DFR86_02215, tenA (DFR86_01720).
* 4-Amino-5-aminomethyl-2-methylpyrimidine => 4-Amino-5-hydroxymethyl-2-methylpyrimidine. 4-Amino-5-aminomethyl-2-methylpyrimidine + H2O <=> 4-Amino-5-hydroxymethyl-2-methylpyrimidine + Ammonia (R09993, EC 3.5.99.2). Catalysed by thiaminase (transcriptional activator TenA): DFR86_02215, tenA.

[Compounds on the reference map, across all species]
NAD+; Pyridoxal phosphate; Pyruvate; Glycine; Thiamin diphosphate; L-Tyrosine; L-Cysteine; D-Glyceraldehyde 3-phosphate; Thiamine; Thiamin monophosphate; 4-Amino-5-hydroxymethyl-2-methylpyrimidine; Thiamine acetic acid; Thiamin triphosphate; Aminoimidazole ribotide; 5-(2-Hydroxyethyl)-4-methylthiazole; 4-Methyl-5-(2-phosphooxyethyl)thiazole; 4-Amino-2-methyl-5-(phosphooxymethyl)pyrimidine; 4-Amino-5-hydroxymethyl-2-methylpyrimidine diphosphate; Thiamine aldehyde; 1-Deoxy-D-xylulose 5-phosphate; Iminoglycine; Sulfur-carrier protein; [Enzyme]-cysteine; [Enzyme]-S-sulfanylcysteine; Adenylyl-[sulfur-carrier protein]; Thiocarboxy-[sulfur-carrier protein]; N-Formyl-4-amino-5-aminomethyl-2-methylpyrimidine; 2-[(2R,5Z)-2-Carboxy-4-methylthiazol-5(2H)-ylidene]ethyl phosphate; 2-(2-Carboxy-4-methylthiazol-5-yl)ethyl phosphate; 4-Amino-5-aminomethyl-2-methylpyrimidine; ADP-5-ethyl-4-methylthiazole-2-carboxylate

[Modules complete in this genome]
* Thiamine biosynthesis, archaea, AIR (+ NAD+) => TMP/TPP (M00896)

[Related pathways]
* Glycolysis / Gluconeogenesis; Purine metabolism; Glycine, serine and threonine metabolism; Cysteine and methionine metabolism; Phenylalanine, tyrosine and tryptophan biosynthesis; Vitamin B6 metabolism
